Organism: Physcomitrium patens
Source: MapMan bin assignment (PLAZA 5.0)

Nucleoporin (1):
LOC112290479

Nucleoporin (1):
LOC112284751

MapMan bin: Protein translocation > nucleus > nucleocytoplasmic transport > nuclear pore complex (NPC) > cytoplasmic filaments
Identifier: 23.5.1.1.7
Parent bin: Protein translocation > nucleus > nucleocytoplasmic transport > nuclear pore complex (NPC)
Child terms with annotated genes: Protein translocation > nucleus > nucleocytoplasmic transport > nuclear pore complex (NPC) > cytoplasmic filaments > nucleoporin (NUP214) (1); Protein translocation > nucleus > nucleocytoplasmic transport > nuclear pore complex (NPC) > cytoplasmic filaments > nucleoporin (CG1) (1)
